Organism: Ananas comosus
Source: MapMan bin assignment (PLAZA 5.0)

Carbon-oxygen lyase (18):
- LOC109721899 (putative pterin-4-alpha-carbinolamine dehydratase)
- Aco022417
- Aco001402
- LOC109728659 (enolase 1)
- Aco007937
- Aco003040
- Aco028173
- Aco018926
- Aco013834
- Aco007936
- LOC109714444 (cyanate hydratase)
- Aco031800
- Aco024689
- Aco007938
- Aco019311
- LOC109709239 (probable pectate lyase 4)
- Aco008462
- LOC109718474 (gamma-terpinene synthase, chloroplastic-like)

Carbon-nitrogen lyase (7):
- LOC109713629 (protein STRICTOSIDINE SYNTHASE-LIKE 5-like)
- LOC109706736 (protein STRICTOSIDINE SYNTHASE-LIKE 10-like)
- LOC109708013 (protein STRICTOSIDINE SYNTHASE-LIKE 13)
- LOC109721844 (protein STRICTOSIDINE SYNTHASE-LIKE 6-like)
- Aco009734
- LOC109717385 (protein STRICTOSIDINE SYNTHASE-LIKE 3-like)
- Aco021110

Carbon-sulfur lyase (1):
LOC109715706

Phosphorus-oxygen lyase (2):
Aco015513, Aco018044

MapMan bin: Enzyme classification > EC_4 lyases
Identifier: 50.4
Parent bin: Enzyme classification
Child terms with annotated genes: Enzyme classification > EC_4 lyases > EC_4.2 carbon-oxygen lyase (18); Enzyme classification > EC_4 lyases > EC_4.3 carbon-nitrogen lyase (7); Enzyme classification > EC_4 lyases > EC_4.4 carbon-sulfur lyase (1); Enzyme classification > EC_4 lyases > EC_4.6 phosphorus-oxygen lyase (2)
